DNA damage response > nucleotide excision repair (NER) > global genome nucleotide excision repair (GG-NER) > DNA repair protein (XPC)
Zea mays, MapMan bin assignment (MapMan store resource 537)

Identifier: 14.6.1.2
Parent bin: DNA damage response > nucleotide excision repair (NER) > global genome nucleotide excision repair (GG-NER)

Genes assigned to this bin (1):
- LOC103645297 (DNA repair protein RAD4)
